Pathway: Cationic antimicrobial peptide (CAMP) resistance - Limosilactobacillus allomucosae
KEGG pathway lalo01503
Organism: Limosilactobacillus allomucosae (Prokaryotes > Bacteria > Bacilli > Limosilactobacillus)
Genes are placed on KEGG's reference pathway by orthology. The organism may not use every step.
Only part of this genome's gene assignments is listed here.
Class: Human Diseases > Drug resistance: antimicrobial

Cationic antimicrobial peptides (CAMPs) play an important role in host defense against microbial infection and are key components of the innate immune response. These are found among all classes of life ranging from prokaryotes to humans. In addition to the natural peptides, thousands of synthetic variants have been produced. CAMPs weaken the integrity of the bacterial inner and outer membranes and subsequently kill bacterial cells. On the other hand, bacteria have developed a number of mechanisms against CAMPs. These resistance mechanisms include decreased affinity to CAMPs by substitution of anionic cell surface constituents with cationic molecules; biosynthesis and crosslinking of cell envelope components; external trapping mechanisms that bind or neutralize the CAMPs by direct secretion of proteins, or the release of CAMPs binding molecules from the host cell surface; membrane efflux pumps; and production of peptidases.

Interactions and regulation (reference wiring, genes placed by orthology)
* Key: -> activation, -| inhibition, => induced expression, =| repressed expression, --- binding, -+- dissociation, ..> indirect effect, -/- lost interaction, ... state change.
* dltC --- D-Alanine

Genes
* ABC765_04155: N-acetylmuramoyl-L-alanine amidase [K01448; EC 3.5.1.28]
* dltA (ABC765_00265): D-alanine--poly(phosphoribitol) ligase subunit 1 [K03367; EC 6.1.1.13]
* dltD (ABC765_00250): D-alanine transfer protein [K03740]
* dltC (ABC765_00255): D-alanine--poly(phosphoribitol) ligase subunit 2 [K14188; EC 6.1.1.13]
* mprF (ABC765_09890): phosphatidylglycerol lysyltransferase [K14205; EC 2.3.2.3]
